Chromatin organisation > post-translational histone modification > histone lysine methylation > histone methylation reader activities > histone H3K9 methylation reader (AGDP1)
Dioscorea dumetorum, MapMan bin assignment (PLAZA 5.0)

Identifier: 12.3.3.9.1
Parent bin: Chromatin organisation > post-translational histone modification > histone lysine methylation > histone methylation reader activities

Genes assigned to this bin (2):
- DDU526G0079
- DDU827G0005
